# Selenocompound metabolism - Alistipes senegalensis
KEGG pathway asen00450
Organism: Alistipes senegalensis (Prokaryotes > Bacteria > Bacteroidota > Alistipes)
The steps and any description are KEGG's general ones. This genome's genes are matched to them by orthology.
Only part of this genome's gene assignments is listed here.
Class: Metabolism > Metabolism of other amino acids

## Reactions
* L-Selenocysteine => L-Alanine + Hydrogen selenide. L-Selenocysteine + Reduced acceptor <=> Hydrogen selenide + L-Alanine + Acceptor (R03599, EC 4.4.1.16). Catalysed by cysteine desulfurase / selenocysteine lyase: NQ519_00700.
* L-Selenocystathionine => Selenohomocysteine. L-Selenocystathionine + H2O <=> Selenohomocysteine + Ammonia + Pyruvate (R04941, EC 4.4.1.13). Catalysed by cysteine-S-conjugate beta-lyase: NQ519_14535.
* Selenohomocysteine => L-Selenomethionine. Selenohomocysteine + 5-Methyltetrahydropteroyltri-L-glutamate <=> L-Selenomethionine + Tetrahydropteroyltri-L-glutamate (R09365, EC 2.1.1.13). Catalysed by 5-methyltetrahydrofolate--homocysteine methyltransferase: metH (NQ519_10055).
* L-Selenomethionine => Selenomethionyl-tRNA(Met). ATP + L-Selenomethionine + tRNA(Met) <=> AMP + Diphosphate + Selenomethionyl-tRNA(Met) (R04773, EC 6.1.1.10). Catalysed by methionyl-tRNA synthetase: metG (NQ519_06910).
* Selenite => Hydrogen selenide. Hydrogen selenide + 3 NADP+ + 3 H2O <=> Selenite + 3 NADPH + 5 H+ (R03596, EC 1.8.1.9). Catalysed by thioredoxin reductase (NADPH): trxB (NQ519_08690).
* Methylselenic acid => Methaneselenol. 2 NADPH + 2 H+ + Methylselenic acid <=> 2 NADP+ + 2 H2O + Methaneselenol (R09372, EC 1.8.1.9). Catalysed by thioredoxin reductase (NADPH): trxB.
